MapMan bin: RNA processing > organelle machinery
Species: Amborella trichopoda
Database: MapMan bin assignment (PLAZA 5.0)
Identifier: 16.11
Parent bin: RNA processing
Child terms with annotated genes: RNA processing > organelle machinery > ribonuclease activities (12); RNA processing > organelle machinery > plastidial mRNA stabilisation (6); RNA processing > organelle machinery > RNA modification (37); RNA processing > organelle machinery > pre-mRNA splicing (44); RNA processing > organelle machinery > post-transcriptional gene expression regulation (11)

RNA processing > organelle machinery > ribonuclease activities (12):
- ATR0078G007
- ATR0559G008
- ATR0602G031
- ATR0626G321
- ATR0661G556
- ATR0680G066
- ATR0693G343
- ATR0697G078
- ATR0705G146
- ATR0751G221
- ATR0820G094
- ATR1159G027

RNA processing > organelle machinery > plastidial mRNA stabilisation (6):
ATR0684G236 ATR0199G030 ATR0751G214 ATR0048G013 ATR0665G230 ATR0751G161

RNA processing > organelle machinery > RNA modification (37):
- ATR0605G089
- ATR0753G124
- ATR1096G149
- ATR0684G046
- ATR0561G134
- ATR0026G013
- ATR0618G023
- ATR0564G450
- ATR1149G004
- ATR0691G008
- ATR0564G395
- ATR1136G092
- ATR0602G277
- ATR0582G312
- ATR0706G175
- ATR0810G178
- ATR0804G041
- ATR1096G047
- ATR0564G350
- ATR0564G154
- ATR0804G061
- ATR0582G189
- ATR0068G066
- ATR1136G116
- ATR1096G066
- ATR0564G018
- ATR0568G182
- ATR0626G384
- ATR0177G053
- ATR0730G125
- ATR0736G224
- ATR0681G239
- ATR0665G144
- ATR0178G031
- ATR0684G222
- ATR0099G060
- ATR0561G266

RNA processing > organelle machinery > pre-mRNA splicing (44):
ATR0057G041 ATR0064G047 ATR0100G037 ATR0311G003 ATR0315G083 ATR0564G053 ATR0564G068 ATR0564G477 ATR0580G046 ATR0580G194 ATR0602G276 ATR0624G084 ATR0626G201 ATR0626G245 ATR0665G386 ATR0665G475 ATR0665G600 ATR0665G619 ATR0691G002 ATR0693G293 ATR0705G141 ATR0737G079 ATR0743G151 ATR0751G068 ATR0752G181
ATR0763G088 ATR0767G125 ATR0796G079 ATR0796G092 ATR0796G314 ATR0800G015 ATR0807G087 ATR0824G238 ATR0827G173 ATR0829G190 ATR1089G116 ATR1089G136 ATR1091G061 ATR1096G061 ATR1098G047 ATR1101G016 ATR1101G023 ATR1125G057 ATR1149G030

RNA processing > organelle machinery > post-transcriptional gene expression regulation (11):
ATR0006G031, ATR0049G008, ATR0165G017, ATR0661G389, ATR0661G573, ATR0693G010, ATR0743G184, ATR0827G159, ATR1098G151, ATR1153G029, ATR1159G087
